Organism: Ostreococcus lucimarinus
Source: MapMan bin assignment (Mercator4 X4, Ensembl Plants 39)

Genes assigned to this bin (1):
- OSTLU_18290 (hypothetical protein)

MapMan bin: Protein biosynthesis > translation elongation > hypusination of eEF5 > deoxyhypusine hydroxylase
Identifier: 17.4.6.2
Parent bin: Protein biosynthesis > translation elongation > hypusination of eEF5
